Vitamin B6 metabolism - Bacillus halotolerans
KEGG pathway bht00750
Organism: Bacillus halotolerans (Prokaryotes > Bacteria > Bacilli > Bacillus)
Genes are placed on KEGG's reference pathway by orthology. The organism may not use every step.
Only part of this genome's gene assignments is listed here.
Class: Metabolism > Metabolism of cofactors and vitamins

Reactions
2-Oxo-3-hydroxy-4-phosphobutanoate <=> O-Phospho-4-hydroxy-L-threonine. O-Phospho-4-hydroxy-L-threonine + 2-Oxoglutarate <=> 2-Oxo-3-hydroxy-4-phosphobutanoate + L-Glutamate (R05085, EC 2.6.1.52). Catalysed by phosphoserine aminotransferase: DIC78_04610.
D-Ribose 5-phosphate + D-Glyceraldehyde 3-phosphate + L-Glutamine => Pyridoxal phosphate. D-Ribose 5-phosphate + D-Glyceraldehyde 3-phosphate + L-Glutamine <=> Pyridoxal phosphate + L-Glutamate + 3 H2O + Orthophosphate (R10089, EC 4.3.3.6). Catalysed by pyridoxal 5'-phosphate synthase pdxT subunit: pdxT (DIC78_10145).
